One subsystem of Chlorella Ohadii GEM (fayazsoleymani/c_ohadii_GEM), a genome-scale metabolic model of Chlorella ohadii: 4 reactions and 6 genes.

1. cytidine nucleosidase, EC 3.2.2.3
   cytidine + H2O -> cytosine + D-Ribofuranose  (cytoplasm)
   Genes: KAI7845743.1

2. nicotinamidase;nicotinamide amidase, EC 3.5.1.19
   nicotinamide + H2O -> ammonium + nicotinate  (cytoplasm)
   Genes: KAI7839868.1

3. (2E)-but-2-enoyl-[acp] reductase, EC 1.3.1.104, 1.3.1.10, 1.3.1.39
   NADPH + H+ + Crotonyl-ACPs -> Butanoyl-ACPs + NADP+  (cytoplasm)
   Genes: KAI7836141.1 or KAI7836759.1 or KAI7836957.1

4. N-carbamoylputrescine amidohydrolase;N-carbamolyputrescine amidohydrolase, EC 3.5.1.53
   2 H+ + H2O + N-carbamoylputrescine -> ammonium + CO2 + putrescine  (extracellular)
   Genes: KAI7845119.1

Genes: KAI7845743.1, KAI7839868.1, KAI7836141.1, KAI7836759.1, KAI7836957.1, KAI7845119.1

Subsystem: NAD salvage pathway V (PNC V cycle)